Organism: Glycine max
Source: MapMan bin assignment (PLAZA 5.0)

Genes assigned to this bin (2):
- LOC100779047 (DNA-directed RNA polymerases II, IV and V subunit 3)
- LOC100792565 (DNA-directed RNA polymerases II, IV and V subunit 3)

MapMan bin: RNA biosynthesis > DNA-dependent RNA polymerase (Pol) complexes > Pol I-V shared regulatory components > subunit 3
Identifier: 15.1.6.1
Parent bin: RNA biosynthesis > DNA-dependent RNA polymerase (Pol) complexes > Pol I-V shared regulatory components
